Organism: Rhinoptilus africanus. Proteins placed by automatic annotation (unreviewed entries).

Sub-pathway: N-acetyl-alpha-D-glucosamine 1-phosphate from alpha-D-glucosamine 6-phosphate (route I)
Step 1 of 2: glucosamine-phosphate N-acetyltransferase (EC 2.3.1.4). Genes: Gnpnat1 (RHIAFR_R00771, A0A7L1J612)
  D-glucosamine 6-phosphate + acetyl-CoA = N-acetyl-D-glucosamine 6-phosphate + CoA + H(+) [RHEA:10292]
Step 2 of 2: phosphoacetylglucosamine mutase (EC 5.4.2.3). Genes: Pgm3 (RHIAFR_R06977, A0A7L1IA81)
  N-acetyl-alpha-D-glucosamine 1-phosphate = N-acetyl-D-glucosamine 6-phosphate [RHEA:23804]

Sub-pathway: alpha-D-glucosamine 6-phosphate from D-fructose 6-phosphate
Step 1 of 1: glutamine--fructose-6-phosphate transaminase (isomerizing) (EC 2.6.1.16). Genes: Gfpt2 (RHIAFR_R02843, A0A7L1J2K7), Gfpt1 (RHIAFR_R08274, A0A7L1J4P8)
  D-fructose 6-phosphate + L-glutamine = D-glucosamine 6-phosphate + L-glutamate [RHEA:13237]

Pathway: UDP-N-acetyl-alpha-D-glucosamine biosynthesis (nucleotide-sugar biosynthesis) in Rhinoptilus africanus.
